Pathway: beta-Alanine metabolism - Bartonella krasnovii OE 1-1
KEGG pathway barn00410
Organism: Bartonella krasnovii OE 1-1 (Prokaryotes > Bacteria > Alphaproteobacteria > Bartonella)
Projected from a reference pathway through KEGG orthologs, so not all of it need apply to this organism.
Class: Metabolism > Metabolism of other amino acids

Reactions
- beta-Alanine => Pantothenate. ATP + (R)-Pantoate + beta-Alanine <=> AMP + Diphosphate + Pantothenate (R02473, EC 6.3.2.1). Catalysed by pantoate--beta-alanine ligase: D1092_02015.
- 3-Aminopropanal => beta-Alanine. 3-Aminopropanal + NAD+ + H2O <=> beta-Alanine + NADH + H+ (R00904, EC 1.2.1.3). Catalysed by aldehyde dehydrogenase (NAD+): D1092_00915.
- 4-Aminobutyraldehyde => 4-Aminobutanoate. 4-Aminobutyraldehyde + NAD+ + H2O <=> 4-Aminobutanoate + NADH + H+ (R02549, EC 1.2.1.3). Catalysed by aldehyde dehydrogenase (NAD+): D1092_00915.
